MapMan bin: Cellular respiration > oxidative phosphorylation > NADH dehydrogenase complex > non-core modules > component CAL
Species: Eragrostis curvula
Database: MapMan bin assignment (PLAZA 5.0)
Identifier: 2.4.1.4.11
Parent bin: Cellular respiration > oxidative phosphorylation > NADH dehydrogenase complex > non-core modules

Genes assigned to this bin (1):
- EJB05_21566
